Organism: Prunella fulvescens. Proteins placed by automatic annotation (unreviewed entries).

Sub-pathway: orotate from (S)-dihydroorotate (quinone route)
Step 1 of 1: dihydroorotate dehydrogenase (quinone) (EC 1.3.5.2). Genes: Dhodh (PRUFUL_R08995, A0A7L3AA11)
  (S)-dihydroorotate + a quinone = orotate + a quinol [RHEA:30187]

Sub-pathway: UMP from orotate
Step 2 of 2: orotidine-5'-phosphate decarboxylase (EC 4.1.1.23); orotate phosphoribosyltransferase (EC 2.4.2.10). Genes: Umps (PRUFUL_R06071, A0A7L2ZDV8)
  orotidine 5'-phosphate + H(+) = UMP + CO2 [RHEA:11596]
  orotidine 5'-phosphate + diphosphate = orotate + 5-phospho-alpha-D-ribose 1-diphosphate [RHEA:10380]

Pathway: UMP biosynthesis via de novo pathway (pyrimidine metabolism) in Prunella fulvescens.
